# Mannose type O-glycan biosynthesis - Nomascus leucogenys (northern white-cheeked gibbon)
KEGG pathway nle00515
Organism: Nomascus leucogenys (northern white-cheeked gibbon) (Eukaryotes > Animals > Mammals > Primates)
Derived from the reference map by orthology, which does not show that the pathway is active here.
Class: Metabolism > Glycan biosynthesis and metabolism

Biosynthesis of mammalian O-mannosyl glycans is initiated by the transfer of mannose from mannose-P-Dol to serine or threonine residue, followed by extensions with N-acetylglucosamine (GlcNAc) and galactose (Gal) to generate core M1, M2 and M3 glycans. Core M1 and M2 glycans can then be further attached by fucose residues, sialic acid terminals and sulfatded glucuroinc acid terminals. Core M3 glycan is involved in the synthesis of alpha-dystroglycan, a heavily glycosylated protein found in muscle and brain tissues. Core M3 glycan contains a tandem repeat of ribitol 5-phosphate (Rbo5P) and -alpha3-GlcA-beta3-Xyl- repeating structures. Defects of genes encoding core glycans and modified core M3 glycans are associated with various congenital diseases, such as muscular dystrophies caused by reduced O-mannosylation of alpha-dystroglycan in skeletal muscles.

O-glycan biosynthesis, mannose type (core M3) (module M00872, complete in this genome):
1) Dolichyl phosphate D-mannose + [Protein]-L-serine => (Man)1 (Ser/Thr)1. Dolichyl phosphate D-mannose + [Protein]-L-serine <=> Dolichyl phosphate + G13027 (R07620, EC 2.4.1.109). Catalysed by dolichyl-phosphate-mannose-protein mannosyltransferase: POMT1 (100583229), POMT2 (100597409).
2) (Man)1 (Ser/Thr)1 => (GlcNAc)1 (Man)1 (Ser/Thr)1. UDP-N-acetyl-D-glucosamine + G13027 <=> UDP + G13087 (R11407, EC 2.4.1.312). Catalysed by protein O-mannose beta-1,4-N-acetylglucosaminyltransferase: POMGNT2 (100592031).
3) (GlcNAc)1 (Man)1 (Ser/Thr)1 => O-mannose core M3. G13087 + UDP-N-acetyl-D-galactosamine <=> O-mannose core M3 + UDP (R12292, EC 2.4.1.313). Catalysed by beta-1,3-N-acetylgalactosaminyltransferase 2: B3GALNT2 (100589286).
4) O-mannose core M3 => Phospho-core M3. O-mannose core M3 + ATP <=> Phospho-core M3 + ADP (R12293, EC 2.7.1.183). Catalysed by glycoprotein-mannosyl O6-kinase: POMK (100593922).
5) New starting compound: CTP + D-Ribitol 5-phosphate => CDP-ribitol. CTP + D-Ribitol 5-phosphate <=> Diphosphate + CDP-ribitol (R02921, EC 2.7.7.40). Catalysed by D-ribitol-5-phosphate cytidylyltransferase: CRPPA (100586412).
6) CDP-ribitol + Phospho-core M3 => (GalNAc)1 (GlcNAc)1 (Man)1 (Rib-ol)1 (P)2 (Ser/Thr)1. Phospho-core M3 + CDP-ribitol <=> G13093 + CMP (R12294, EC 2.7.8.-). Catalysed by fukutin: FKTN (100607655).
7) (GalNAc)1 (GlcNAc)1 (Man)1 (Rib-ol)1 (P)2 (Ser/Thr)1 => (GalNAc)1 (GlcNAc)1 (Man)1 (Rib-ol)2 (P)3 (Ser/Thr)1. G13093 + CDP-ribitol <=> G13094 + CMP (R12295, EC 2.7.8.-). Catalysed by fukutin-related protein: FKRP (101176622).
8) (GalNAc)1 (GlcNAc)1 (Man)1 (Rib-ol)2 (P)3 (Ser/Thr)1 => (GalNAc)1 (GlcNAc)1 (Man)1 (Rib-ol)2 (Xyl)1 (P)3 (Ser/Thr)1. UDP-D-xylose + G13094 <=> UDP + G13095 (R12244, EC 2.4.2.61). Catalysed by alpha-dystroglycan beta1,4-xylosyltransferase: RXYLT1 (100584744).
9) (GalNAc)1 (GlcNAc)1 (Man)1 (Rib-ol)2 (Xyl)1 (P)3 (Ser/Thr)1 => (GalNAc)1 (GlcA)1 (GlcNAc)1 (Man)1 (Rib-ol)2 (Xyl)1 (P)3 (Ser/Thr)1. G13095 + UDP-D-glucuronate <=> G13096 + UDP (R12296, EC 2.4.1.-). Catalysed by beta-1,4-glucuronyltransferase 1: B4GAT1 (100593252).
10) (GalNAc)1 (GlcA)1 (GlcNAc)1 (Man)1 (Rib-ol)2 (Xyl)1 (P)3 (Ser/Thr)1 => (GalNAc)1 (GlcA)1 (GlcNAc)1 (Man)1 (Rib-ol)2 (Xyl)2 (P)3 (Ser/Thr)1. G13096 + UDP-D-xylose <=> G13097 + UDP (R12297, EC 2.4.2.-). Catalysed by glycosyltransferase-like protein LARGE: LARGE1 (100592217), LARGE2 (100601921).
11) (GalNAc)1 (GlcA)1 (GlcNAc)1 (Man)1 (Rib-ol)2 (Xyl)2 (P)3 (Ser/Thr)1 => (GalNAc)1 (GlcA)2 (GlcNAc)1 (Man)1 (Rib-ol)2 (Xyl)2 (P)3 (Ser/Thr)1. G13097 + UDP-D-glucuronate <=> G13098 + UDP (R12298, EC 2.4.1.-). Catalysed by glycosyltransferase-like protein LARGE: LARGE1, LARGE2.

Further reactions:
  (Man)1 (Ser/Thr)1 => (GlcNAc)1 (Man)1 (Ser/Thr)1. UDP-N-acetyl-D-glucosamine + G13027 <=> UDP + G13026 (R07619, EC 2.4.1.-). Catalysed by beta-1,2-N-acetylglucosaminyltransferase: POMGNT1 (100590586).
  (GlcNAc)1 (Man)1 (Ser/Thr)1 => (GlcNAc)2 (Man)1 (Ser/Thr)1. UDP-N-acetyl-D-glucosamine + G13026 <=> UDP + G13028 (R07621, EC 2.4.1.-). Catalysed by mannosyl alpha-1,6-glycoprotein beta-1,6-N-acetyl-glucosaminyltransferase, isozyme B: MGAT5B (100583905).

Other genes on the map:
  B3GAT1 (100584249): galactosylgalactosylxylosylprotein 3-beta-glucuronosyltransferase 1 isoform X1 [K00735; EC 2.4.1.135]
  ST3GAL3 (100596717): CMP-N-acetylneuraminate-beta-1,4-galactoside alpha-2,3-sialyltransferase isoform X1 [K00781; EC 2.4.3.6]
  FUT9 (100598858): alpha-(1,3)-fucosyltransferase 9 [K03663; EC 2.4.1.152]
  FUT4 (100585644): alpha-(1,3)-fucosyltransferase 4 [K07632; EC 2.4.1.-]
  B4GALT1 (100597531): beta-1,4-galactosyltransferase 1 isoform X1 [K07966; EC 2.4.1.22, 2.4.1.90, 2.4.1.38, 2.4.1.-]
  B4GALT2 (100598306): beta-1,4-galactosyltransferase 2 isoform X1 [K07967; EC 2.4.1.22, 2.4.1.90, 2.4.1.38, 2.4.1.-]
  B4GALT3 (100600657): beta-1,4-galactosyltransferase 3 [K07968; EC 2.4.1.90, 2.4.1.38, 2.4.1.-]
  CHST10 (100607749): carbohydrate sulfotransferase 10 isoform X2 [K09674; EC 2.8.2.-]
  B3GAT2 (100603558): galactosylgalactosylxylosylprotein 3-beta-glucuronosyltransferase 2 [K10157; EC 2.4.1.135]

Modules complete in this genome:
  O-glycan biosynthesis, mannose type (core M3) (M00872)
